N(7)-methylguanine-tRNA biosynthesis in Holzapfeliella floricola DSM 23037 = JCM 16512

Class: tRNA modification. Proteins placed by automatic annotation (unreviewed entries).

Member: tRNA (guanine(46)-N(7))-methyltransferase (EC 2.1.1.33). Genes: trmB (FC86_GL001022, A0A0R2DJQ2)
  guanosine(46) in tRNA + S-adenosyl-L-methionine = N(7)-methylguanosine(46) in tRNA + S-adenosyl-L-homocysteine [RHEA:42708]
